Fluorobenzoate degradation - Mycobacterium saskatchewanense
KEGG pathway msak00364
Organism: Mycobacterium saskatchewanense (Prokaryotes > Bacteria > Actinomycetota > Mycobacterium)
Projected from a reference pathway through KEGG orthologs, so not all of it need apply to this organism.
Class: Metabolism > Xenobiotics biodegradation and metabolism

Reactions
  5-Fluoromuconolactone => 2-Maleylacetate. 5-Fluoromuconolactone + H2O <=> 2-Maleylacetate + Hydrofluoric acid (R08120, EC 3.1.1.45). Catalysed by carboxymethylenebutenolidase: MSAS_55380, MSAS_10100, MSAS_22980.
  4-Fluoromuconolactone => 2-Maleylacetate. 4-Fluoromuconolactone + H2O <=> 2-Maleylacetate + Hydrofluoric acid (R08121, EC 3.1.1.45). Catalysed by carboxymethylenebutenolidase: MSAS_55380, MSAS_10100, MSAS_22980.
